Cryptococcus neoformans var. grubii H99 (sysyboom/iCNG99): Aminoacyl-tRNA biosynthesis
Organism: Cryptococcus neoformans
38 reactions and 32 genes.

1. L-glutamate:tRNA(Glu) ligase (AMP-forming) (R05578_c), EC 6.1.1.17, 6.1.1.24
   tRNA(Glu) + L-Glutamate + ATP => L-Glutamyl-tRNA(Glu) + H+ + Diphosphate + AMP  (cytoplasm)
   Genes: CNAG_07563 or CNAG_04082 or CNAG_05978
   Note: homology;annotation

2. L-Valine:tRNAVal ligase (AMP-forming) (R03665_c), EC 6.1.1.9
   tRNA(Val) + L-Valine + ATP => L-Valyl-tRNA(Val) + H+ + Diphosphate + AMP  (cytoplasm)
   Genes: CNAG_07473
   Note: homology;annotation

3. L-Valine:tRNAVal ligase (AMP-forming) (R03665_m), EC 6.1.1.9
   tRNA(Val) + L-Valine + ATP => L-Valyl-tRNA(Val) + H+ + Diphosphate + AMP  (mitochondria)
   Genes: CNAG_07473
   Note: homology;annotation

4. L-Asparagine:tRNA(Asn) ligase (AMP-forming) (R03648_c), EC 6.1.1.22
   tRNA(Asn) + L-Asparagine + ATP => L-Asparaginyl-tRNA(Asn) + Diphosphate + AMP  (cytoplasm)
   Genes: CNAG_07429 or CNAG_02418
   Note: homology;annotation

5. L-Asparagine:tRNA(Asn) ligase (AMP-forming) (R03648_m), EC 6.1.1.22
   tRNA(Asn) + L-Asparagine + ATP => L-Asparaginyl-tRNA(Asn) + Diphosphate + AMP  (mitochondria)
   Genes: CNAG_07429 or CNAG_02418
   Note: homology;annotation

6. L-Aspartate:tRNA(Asp) ligase (AMP-forming) (R05577_c), EC 6.1.1.12, 6.1.1.23
   tRNA(Asp) + L-Aspartate + ATP => L-Aspartyl-tRNA(Asp) + H+ + Diphosphate + AMP  (cytoplasm)
   Genes: CNAG_07400 or CNAG_01894 or CNAG_03563
   Note: homology;annotation

7. L-Aspartate:tRNA(Asp) ligase (AMP-forming) (R05577_m), EC 6.1.1.12, 6.1.1.23
   tRNA(Asp) + L-Aspartate + ATP => L-Aspartyl-tRNA(Asp) + H+ + Diphosphate + AMP  (mitochondria)
   Genes: CNAG_07400 or CNAG_01894 or CNAG_03563
   Note: homology;annotation

8. L-Aspartate:tRNA(Asp) ligase (AMP-forming) (R05577_n), EC 6.1.1.12, 6.1.1.23
   tRNA(Asp) + L-Aspartate + ATP => L-Aspartyl-tRNA(Asp) + H+ + Diphosphate + AMP  (nucleus)
   Genes: CNAG_07400 or CNAG_01894 or CNAG_03563
   Note: homology;annotation

9. L-Serine:tRNA(Ser) ligase (AMP-forming) (R03662_c), EC 6.1.1.11
   tRNA(Ser) + L-Serine + ATP => L-Seryl-tRNA(Ser) + H+ + Diphosphate + AMP  (cytoplasm)
   Genes: CNAG_06763 or CNAG_01435
   Note: homology;annotation

10. L-serine:tRNASec ligase (AMP-forming) (R08218_c), EC 6.1.1.11
   tRNA(Sec) + L-Serine + ATP => L-Seryl-tRNA(Sec) + H+ + Diphosphate + AMP  (cytoplasm)
   Genes: CNAG_06763 or CNAG_01435
   Note: homology;annotation

11. L-Serine:tRNA(Ser) ligase (AMP-forming) (R03662_m), EC 6.1.1.11
   tRNA(Ser) + L-Serine + ATP => L-Seryl-tRNA(Ser) + H+ + Diphosphate + AMP  (mitochondria)
   Genes: CNAG_06763 or CNAG_01435
   Note: homology;annotation

12. L-serine:tRNASec ligase (AMP-forming) (R08218_m), EC 6.1.1.11
   tRNA(Sec) + L-Serine + ATP => L-Seryl-tRNA(Sec) + H+ + Diphosphate + AMP  (mitochondria)
   Genes: CNAG_06763 or CNAG_01435
   Note: homology;annotation

13. L-Threonine:tRNA(Thr) ligase (AMP-forming) (R03663_m), EC 6.1.1.3
   tRNA(Thr) + L-Threonine + ATP => L-Threonyl-tRNA(Thr) + H+ + Diphosphate + AMP  (mitochondria)
   Genes: CNAG_06755
   Note: homology;annotation

14. L-Cysteine:tRNA(Cys) ligase (AMP-forming) (R03650_m), EC 6.1.1.16
   tRNA(Cys) + L-Cysteine + ATP => L-Cysteinyl-tRNA(Cys) + Diphosphate + AMP  (mitochondria)
   Genes: CNAG_06713
   Note: homology;annotation

15. L-Isoleucine:tRNA(Ile) ligase (AMP-forming) (R03656_c), EC 6.1.1.5
   tRNA(Ile) + L-Isoleucine + ATP => L-Isoleucyl-tRNA(Ile) + H+ + Diphosphate + AMP  (cytoplasm)
   Genes: CNAG_06441 or CNAG_00238
   Note: homology;annotation

16. L-Isoleucine:tRNA(Ile) ligase (AMP-forming) (R03656_m), EC 6.1.1.5
   tRNA(Ile) + L-Isoleucine + ATP => L-Isoleucyl-tRNA(Ile) + H+ + Diphosphate + AMP  (mitochondria)
   Genes: CNAG_06441 or CNAG_00238
   Note: homology;annotation

17. L-Leucine:tRNA(Leu) ligase (AMP-forming) (R03657_c), EC 6.1.1.4
   tRNA(Leu) + L-Leucine + ATP => L-Leucyl-tRNA + H+ + Diphosphate + AMP  (cytoplasm)
   Genes: CNAG_06123
   Note: homology;annotation

18. glycine:tRNA(Gly) ligase (AMP-forming) (R03654_m), EC 6.1.1.14
   tRNA(Gly) + Glycine + ATP => H+ + Glycyl-tRNA(Gly) + Diphosphate + AMP  (mitochondria)
   Genes: CNAG_05900
   Note: homology;annotation

19. L-Tyrosine:tRNA(Tyr) ligase (AMP-forming) (R02918_m), EC 6.1.1.1
   tRNA(Tyr) + L-Tyrosine + ATP => L-Tyrosyl-tRNA(Tyr) + H+ + Diphosphate + AMP  (mitochondria)
   Genes: CNAG_04896
   Note: homology;annotation

20. L-Tryptophan -tRNA(Trp) ligase (AMP-forming) (R03664_c), EC 6.1.1.2
   tRNA(Trp) + L-Tryptophan + ATP => L-Tryptophanyl-tRNA(Trp) + H+ + Diphosphate + AMP  (cytoplasm)
   Genes: CNAG_04604
   Note: homology;annotation

21. L-Tryptophan -tRNA(Trp) ligase (AMP-forming) (R03664_m), EC 6.1.1.2
   tRNA(Trp) + L-Tryptophan + ATP => L-Tryptophanyl-tRNA(Trp) + H+ + Diphosphate + AMP  (mitochondria)
   Genes: CNAG_04604
   Note: homology;annotation

22. L-lysine:tRNALys ligase (AMP-forming) (R03658_m), EC 6.1.1.6
   tRNA(Lys) + L-Lysine + ATP => L-Lysyl-tRNA + H+ + Diphosphate + AMP  (mitochondria)
   Genes: CNAG_04179
   Note: homology;annotation

23. L-proline:tRNA(Pro) ligase (AMP-forming) (R03661_m), EC 6.1.1.15
   tRNA(Pro) + L-Proline + ATP => L-Prolyl-tRNA(Pro) + H+ + Diphosphate + AMP  (mitochondria)
   Genes: CNAG_04082
   Note: homology;annotation

24. L-Arginine:tRNA(Arg) ligase (AMP-forming) (R03646_c), EC 6.1.1.19
   tRNA(Arg) + L-Arginine + ATP => L-Arginyl-tRNA(Arg) + H+ + Diphosphate + AMP  (cytoplasm)
   Genes: CNAG_03457
   Note: homology;annotation

25. L-Phenylalanine:tRNA(Ala) ligase (AMP-forming) (R03660_c), EC 6.1.1.20
   tRNA(Phe) + L-Phenylalanine + ATP => L-Phenylalanyl-tRNA(Phe) + H+ + Diphosphate + AMP  (cytoplasm)
   Genes: CNAG_02763 or CNAG_01522 or CNAG_04800
   Note: homology;annotation

26. L-Phenylalanine:tRNA(Ala) ligase (AMP-forming) (R03660_m), EC 6.1.1.20
   tRNA(Phe) + L-Phenylalanine + ATP => L-Phenylalanyl-tRNA(Phe) + H+ + Diphosphate + AMP  (mitochondria)
   Genes: CNAG_02763 or CNAG_01522 or CNAG_04800
   Note: homology;annotation

27. L-Phenylalanine:tRNA(Ala) ligase (AMP-forming) (R03660_n), EC 6.1.1.20
   tRNA(Phe) + L-Phenylalanine + ATP => L-Phenylalanyl-tRNA(Phe) + H+ + Diphosphate + AMP  (nucleus)
   Genes: CNAG_02763 or CNAG_01522 or CNAG_04800
   Note: homology;annotation

28. L-Histidine:tRNA(His) ligase (AMP-forming) (R03655_m), EC 6.1.1.21
   tRNA(His) + L-Histidine + ATP => L-Histidyl-tRNA(His) + H+ + Diphosphate + AMP  (mitochondria)
   Genes: CNAG_01544
   Note: homology;annotation

29. Asp-tRNA(Asn):L-glutamine amido-ligase (ADP-forming) (R04212_m), EC 6.3.5.6
   L-Glutamine + L-Aspartyl-tRNA(Asn) + H2O + ATP => Orthophosphate + L-Glutamate + L-Asparaginyl-tRNA(Asn) + ADP  (mitochondria)
   Genes: CNAG_01382 or CNAG_03540
   Note: homology;annotation

30. L-glutamate:tRNA(Glu) ligase (AMP-forming) (R05578_m), EC 6.1.1.17, 6.1.1.24
   tRNA(Glu) + L-Glutamate + ATP => L-Glutamyl-tRNA(Glu) + H+ + Diphosphate + AMP  (mitochondria)
   Genes: CNAG_07563 or CNAG_04082 or CNAG_05978
   Note: homology;annotation

31. L-Glutamate:tRNA(Gln) ligase (AMP-forming) (R03651_m), EC 6.1.1.24
   tRNA(Gln) + L-Glutamate + ATP => L-Glutamyl-tRNA(Gln) + H+ + Diphosphate + AMP  (mitochondria)
   Genes: CNAG_07563

32. Glu-tRNA(Gln):L-glutamine amido-ligase(ADP-forming) (R03905_m), EC 6.3.5.7
   L-Glutamyl-tRNA(Gln) + L-Glutamine + H2O + ATP => Orthophosphate + L-Glutamate + Glutaminyl-tRNA + ADP  (mitochondria)
   Genes: CNAG_01382 or CNAG_03540
   Note: homology;annotation

33. L-Methionine:tRNAMet ligase (AMP-forming) (R03659_c), EC 6.1.1.10
   tRNA(Met) + L-Methionine + ATP => L-Methionyl-tRNA + H+ + Diphosphate + AMP  (cytoplasm)
   Genes: CNAG_01305 or CNAG_00007
   Note: homology;annotation

34. L-Methionine:tRNAMet ligase (AMP-forming) (R03659_m), EC 6.1.1.10
   tRNA(Met) + L-Methionine + ATP => L-Methionyl-tRNA + H+ + Diphosphate + AMP  (mitochondria)
   Genes: CNAG_01305 or CNAG_00007
   Note: homology;annotation

35. L-Alanine:tRNA(Ala) ligase (AMP-forming) (R03038_c), EC 6.1.1.7
   tRNA(Ala) + L-Alanine + ATP => L-Alanyl-tRNA + H+ + Diphosphate + AMP  (cytoplasm)
   Genes: CNAG_00451 or CNAG_05722
   Note: homology;annotation

36. L-Alanine:tRNA(Ala) ligase (AMP-forming) (R03038_m), EC 6.1.1.7
   tRNA(Ala) + L-Alanine + ATP => L-Alanyl-tRNA + H+ + Diphosphate + AMP  (mitochondria)
   Genes: CNAG_00451 or CNAG_05722
   Note: homology;annotation

37. L-Alanine:tRNA(Ala) ligase (AMP-forming) (R03038_n), EC 6.1.1.7
   tRNA(Ala) + L-Alanine + ATP => L-Alanyl-tRNA + H+ + Diphosphate + AMP  (nucleus)
   Genes: CNAG_00451 or CNAG_05722
   Note: homology;annotation

38. L-Glutamine:tRNA(Gln) ligase (AMP-forming) (R03652_c), EC 6.1.1.18
   tRNA(Gln) + L-Glutamine + ATP => Glutaminyl-tRNA + Diphosphate + AMP  (cytoplasm)
   Genes: CNAG_00084
   Note: homology;annotation

Genes: CNAG_07563, CNAG_04082, CNAG_05978, CNAG_07473, CNAG_07429, CNAG_02418, CNAG_07400, CNAG_01894, CNAG_03563, CNAG_06763, CNAG_01435, CNAG_06755, CNAG_06713, CNAG_06441, CNAG_00238, CNAG_06123, CNAG_05900, CNAG_04896, CNAG_04604, CNAG_04179, CNAG_03457, CNAG_02763, CNAG_01522, CNAG_04800, CNAG_01544, CNAG_01382, CNAG_03540, CNAG_01305, CNAG_00007, CNAG_00451, CNAG_05722, CNAG_00084